A KEGG organism pathway
Organism: Zalophus californianus (California sea lion) (Eukaryotes > Animals > Mammals > Carnivora)
The steps and any description are KEGG's general ones. This genome's genes are matched to them by orthology.

[Interactions and regulation (reference wiring, genes placed by orthology)]
* NRCAM binds NRCAM.
* NRCAM activates the complex of NRP2 + PLXNA4/PLXNA1/PLXNA3, ANK2/ANK3, EZR and KCNQ2/KCNQ3.
* ANK2/ANK3 binds SPTBN5 group (SPTBN5, SPTBN4, SPTBN1, SPTAN1, SPTBN2).
* EZR binds ACTB/ACTG1.
* F11R binds F11R.
* F11R activates AFDN, RAPGEF6/RAPGEF2, the complex of PARD3 + PARD6G/PARD6A/PARD6B + PRKCI and TJP1/TJP2.
* RAPGEF6/RAPGEF2 activates RAP1A/RAP1B.
* AFDN activates RAP1A/RAP1B.
* NFASC binds NRCAM.
* CNTN1/CNTN2 binds NRCAM.
* GLDN binds NRCAM.
* NTN1 binds DCC.
* DCC activates PTK2, NCK1, PAK1 and PLCG1/PLCG2.
* PTK2 activates FYN/SRC.
* FYN/SRC activates RHOA/113930801 [RHOA].
* PLCG1/PLCG2 activates D-myo-Inositol 1,4,5-trisphosphate.
* PAK1 activates CDC42 group (CDC42, 113908643 [CDC42], 113920047 [CDC42], 113931995 [CDC42], 113934992 [CDC42], 113936173 [CDC42], 113936412 [CDC42], 118356749 [CDC42]) and RAC1/113919987 [RAC1].
* NCK1 activates CDC42 group and RAC1/113919987 [RAC1].
* NTN1 binds the complex of UNC5B group (UNC5B, UNC5C, UNC5D, UNC5A) + DCC.
* The complex of UNC5B group + DCC activates PTPN11/113934090 [PTPN11].
* SRC activates the complex of UNC5B group + DCC by phosphorylation.
* PTK2 activates the complex of UNC5B group + DCC by phosphorylation.
* ITGA5/ITGB3 binds F11R.
* ITGAL/ITGB2 binds F11R.
* JAM2/JAM3 binds JAM2.
* JAM2 activates the complex of PARD3 + PARD6G/PARD6A/PARD6B + PRKCI and TJP1/TJP2.
* ITGA4/ITGB1 binds JAM2.
* JAM2/JAM3 binds JAM3.
* JAM3 activates the complex of PARD3 + PARD6G/PARD6A/PARD6B + PRKCI and TJP1/TJP2.
* CXADR binds JAM3.
* ITGAM/ITGB2 binds JAM3.
* L1CAM binds L1CAM.
* L1CAM activates KDR, FGFR1, the complex of NRP1 + PLXNA4/PLXNA1/PLXNA3, ANK2/ANK3, EZR and MAP2.
* MAP2 binds TUBA8 group (TUBA8, TUBAL3, TUBB6, TUBB4A, TUBB2A, TUBB, TUBB4B, TUBB1, 113920876 [TUBA], 113922330 [TUBA], 113922331 [TUBA], 113931143 [TUBA], 113932864 [TUBA], 113935276 [TUBA], 113936867 [TUBA], 113938488 [TUBA], 118356158 [TUBA], 118356237 [TUBA], 118356266 [TUBA], 118357304 [TUBA], 118357322 [TUBA], 113927124 [TUBB], 113935471 [TUBB]).
* CNTN1/CNTN2 binds L1CAM.
* GLDN binds NFASC.
* NFASC activates ANK2/ANK3, EZR and SCN8A.
* SLIT1/SLIT2 binds ROBO1/ROBO2.
* ROBO1/ROBO2 activates SRGAP3/SRGAP1/SRGAP2 and ABL1.
* ROBO1/ROBO2 inhibits AKT1/AKT3/AKT2.
* ABL1 inhibits CTNNB1 by phosphorylation.
* CTNNB1 binds CDH2.
* SRGAP3/SRGAP1/SRGAP2 inhibits CDC42 group and RHOA/113930801 [RHOA].
* AKT1/AKT3/AKT2 inhibits GSK3B by phosphorylation.
* GSK3B inhibits CTNNB1 by phosphorylation.
* ROBO3 activates ROBO1/ROBO2.
* ITGB2/113932134 [ITGAX] binds JAM3.
* ITGA5/ITGB3 binds JAM3.
* IGSF5 binds IGSF5.
* IGSF5 activates MAGI1.
* JAML/JAM3 binds CXADR.
* CXADR activates TJP1, MPDZ, MAGI1 and RAPGEF6.
* MAGI1 activates RAP1A/RAP1B.
* RAPGEF6 activates RAP1A/RAP1B.
* CXADR binds CXADR.
* NRCAM binds NFASC.
* The complex of CNTNAP1 + CNTN1 binds NFASC.
* SLIT2 binds ROBO2.
* ROBO2 inhibits NCK1.
* ROBO2 activates SRGAP3/SRGAP1/SRGAP2.
* SRGAP3/SRGAP1/SRGAP2 inhibits the complex of MYH9 group (MYH9, MYH11, MYH14, MYH10) + MYL9 group (MYL9, MYL6B, MYL6, 113912551 [MYL12], 113912552 [MYL12], 113938624 [MYL12], 113939338 [MYL12], 118356626 [MYL12], 118356629 [MYL12]).
* NCK1 activates the complex of WASL + PAK4 group (PAK4, PAK6, PAK1, PAK2, PAK3, PAK5).
* The complex of WASL + PAK4 group activates ACTB/ACTG1.
* NPHS1 activates NCK1.
* ESAM binds ESAM.
* ESAM activates MAGI1.
* CLMP binds CLMP.
* CLMP activates TJP1.
* JAML binds JAML.
* CXADR binds JAML.
* CNTN1 binds CNTN1.
* CNTN1 activates EPB41L3/EPB41L2/EPB41L1 and FYN.
* EPB41L3/EPB41L2/EPB41L1 binds SPTAN1/SPTBN2.
* NFASC binds CNTN1.
* L1CAM binds CNTN1.
* NRCAM binds CNTN1.
* PTPRZ1 binds CNTN1.
* CNTN2 binds CNTN2.
* CNTN2 activates EPB41L3/EPB41L2/EPB41L1, KCNA1 group (KCNA1, KCNA2, KCNA4, KCNA6) and LYN.
* CNTNAP1 activates CNTN1.
* SLIT2 binds the complex of ROBO1 + ROBO4.
* The complex of ROBO1 + ROBO4 activates UNC5B group, CDC42 group, PXN and GIT1.
* UNC5B group inhibits KDR.
* GIT1 inhibits ARF6.
* ARF6 activates RAC1/113919987 [RAC1].
* PXN inhibits ARF6.
* CDC42 group activates BAIAP2.
* BAIAP2 indirectly activates ACTB/ACTG1.
* ITGA4/ITGB1 binds JAML.
* PTPRD/PTPRF/PTPRS binds PTPRD/PTPRF/PTPRS.
* PTPRD/PTPRF/PTPRS activates PPFIA1 group (PPFIA1, PPFIA2, PPFIA4, PPFIA3), the complex of CASKIN2/CASKIN1 + CASK and TRIO.
* PPFIA1 group activates ERC1, RIMS1, GIT1 and GRIP2/GRIP1.
* TRIO activates RHOA/113930801 [RHOA] and RAC1/113919987 [RAC1].
* LRFN5 binds PTPRD/PTPRF/PTPRS.
* LRRC4B binds PTPRD/PTPRF/PTPRS.
* LRRC4C binds PTPRF.
* NCAM1/NCAM2 binds CNTN2.
* L1CAM binds CNTN2.
* NRCAM binds CNTN2.
* APP binds CNTN2.
* PTPRZ1 binds CNTN2.
* CNTNAP2 activates CNTN2.
* NPHS1 binds NPHS1 and KIRREL3/KIRREL1/KIRREL2.
* KIRREL3/KIRREL1/KIRREL2 activates CD2AP, TJP1, NCK1/NCK2, the complex of PARD3 + PARD6G/PARD6A/PARD6B + PRKCI and CASK.
* NCK1/NCK2 indirectly activates WASL.
* WASL indirectly activates ARPC5 group (ARPC5, ARPC5L, ARPC4, ARPC3, ARPC1B, ARPC1A, ACTR3B, ACTR3, ACTR2, ARPC2, 113920235 [ARPC5], 113910912 [ARPC3], 113924645 [ARPC3], 113928541 [ARPC3], 113909752 [ACTR3], 113911393 [ACTR3], 113909650 [ARPC2], 113925216 [ARPC2]).
* ARPC5 group activates ACTB/ACTG1.
* TJP1 indirectly activates MAGI1/MAGI2.
* MAGI1/MAGI2 activates ACTB/ACTG1.
* CD2AP indirectly activates NPHS2.
* NPHS2 activates TRPC6 and ACTB/ACTG1.
* NPHS1 activates CD2AP, TJP1, NCK1/NCK2 and the complex of PARD3 + PARD6G/PARD6A/PARD6B + PRKCI.
* KIRREL3/KIRREL1/KIRREL2 binds NPHS1 and KIRREL3/KIRREL1/KIRREL2.
* NTRK3 binds PTPRS.
* PTPRS activates CTNNB1 by dephosphorylation.
* CTNNB1 binds CDH1.
* SLITRK1 group (SLITRK1, SLITRK5, SLITRK6, SLITRK2) binds PTPRS.
* IL1RAPL2/IL1RAPL1 binds PTPRD.
* PTPRD activates MTSS1/MTSS2.
* IL1RAP binds PTPRD.
* NLGN2 group (NLGN2, NLGN1, NLGN4X, NLGN3) binds PTPRD.
* MPZ binds MPZ.
* MPZ activates 113938987 [PMP2], PMP22 and MBP.
* FGA/FGB/FGG binds ICAM1.
* ICAM1 indirectly activates PRKCA/PRKCB/PRKCG via Calcium cation.
* ICAM1 indirectly activates RHOA group (RHOA, RAC1, 113930801 [RHOA], 113919987 [RAC1]).
* ICAM1 activates MSN/RDX/EZR and ACTN1/ACTN4.
* RHOA group indirectly activates PTK2, BCAR1, PXN and MYLK group (MYLK, MYLK4, MYLK3, MYLK2).
* RHOA group activates MSN/RDX/EZR and ACTN1/ACTN4.
* ACTN1/ACTN4 binds ACTB/ACTG1.
* MSN/RDX/EZR binds ACTB/ACTG1.
* PRKCA/PRKCB/PRKCG indirectly activates MAPK12 group (MAPK12, MAPK11, MAPK14, MAPK13), MAPK8/MAPK10/MAPK9 and MAPK1/MAPK3.
* ITGAM/ITGB2 binds ICAM1 and ICAM2.
* ICAM2 activates MSN/RDX/EZR and ACTN1/ACTN4.
* ITGAL/ITGB2 binds ICAM1, ICAM2 and ICAM3.
* ICAM3 activates MSN/RDX/EZR and ACTN1/ACTN4.
* SLITRK1/SLITRK3/SLITRK2 binds PTPRD.
* NECTIN3/NECTIN1/NECTIN4 binds NECTIN1.
* NECTIN1 activates AFDN.
* AFDN activates LMO7, ACTN1/ACTN4, SORBS1, VCL and CDC42 group.
* LMO7 activates ACTB/ACTG1.
* ACTN1/ACTN4 activates ACTB/ACTG1.
* CDC42 group indirectly activates IQGAP1.
* RAP1A/RAP1B indirectly activates IQGAP1.
* SORBS1 activates ACTB/ACTG1.
* VCL activates ACTB/ACTG1.
* CD96 binds NECTIN1.
* NECTIN3/NECTIN2 binds NECTIN2.
* NECTIN2 activates AFDN.
* TIGIT binds NECTIN2.
* GD1b/D-Galactosyl-N-acetyl-D-galactosaminyl-(N-acetylneuraminyl)-D-galactosyl-D-glucosylceramide/N-Acetylneuraminyl-D-galactosyl-N-acetyl-D-galactosaminyl-(N-acetylneuraminyl)-D-galactosyl-D-glucosylceramide binds MAG.
* MAG activates TUBA8 group and DYNLL1/DYNLL2/113911361 [DYNLL].
* CD209 binds ICAM2 and ICAM3.
* SLAMF1 binds SLAMF1.
* SLAMF1 activates SH2D1A, SH2D1B, PTPN6/PTPN11/113934090 [PTPN11], INPP5D and CSK.
* SH2D1A activates FYN/LCK.
* FYN/LCK activates PRKCQ and INPP5D by phosphorylation.
* INPP5D indirectly activates DOK1/DOK2.
* DOK1/DOK2 indirectly activates RASA1.
* SH2D1B activates FYN.
* FYN activates PLCG1/PLCG2 by phosphorylation.
* PLCG1/PLCG2 indirectly activates Calcium cation.
* PLCG1/PLCG2 indirectly activates MAPK1/MAPK3.
* CD244 binds CD48.
* CD48 activates SH2D1A, SH2D1B, PTPN6/PTPN11/113934090 [PTPN11], INPP5D and CSK.
* CD226 binds NECTIN2.
* NECTIN3 group (NECTIN3, PVR, NECTIN1, NECTIN2, NECTIN4) binds NECTIN3.
* NECTIN3 activates AFDN.
* TIGIT binds NECTIN3.
* NECTIN1/NECTIN4 binds NECTIN4.
* NECTIN4 activates AFDN.
* CADM4 group (CADM4, CADM1, CADM2, CADM3, NECTIN1) binds CADM3.
* CADM3 activates CASK, PALS2/113939572 [MPP3] and EPB41L3/EPB41L2/EPB41L1.
* PALS2/113939572 [MPP3] indirectly activates ACTB/ACTG1.
* CASK indirectly activates ACTB/ACTG1.
* EPB41L3/EPB41L2/EPB41L1 indirectly activates ACTB/ACTG1.
* CADM1 group (CADM1, CADM2, NECTIN3, CADM3) binds CADM1.
* CADM1 activates CASK, PALS2/113939572 [MPP3] and EPB41L3/EPB41L2/EPB41L1.
* CD2 binds CD48.
* 113933380 [LY9] binds 113933380 [LY9].
* 113933380 [LY9] activates SH2D1A, SH2D1B, PTPN6/PTPN11/113934090 [PTPN11], INPP5D and CSK.
* CD48 binds CD244.
* CD244 activates SH2D1A, SH2D1B, PTPN6/PTPN11/113934090 [PTPN11], INPP5D and CSK.
* CD84 binds CD84.
* CD84 activates SH2D1A, SH2D1B, PTPN6/PTPN11/113934090 [PTPN11], INPP5D and CSK.
* SLAMF6 binds SLAMF6.
* SLAMF6 activates SH2D1A, SH2D1B, PTPN6/PTPN11/113934090 [PTPN11], INPP5D and CSK.
* SLAMF7 binds SLAMF7.
* SLAMF7 activates SH2D1A, SH2D1B, PTPN6/PTPN11/113934090 [PTPN11], INPP5D and CSK.
* CRTAM binds CADM1.
* PVR/NECTIN2 binds CD226.
* CD226 activates the complex of ITGAL/ITGB2 + FYN and GRB2.
* GRB2 activates LCP2.
* GRB2 indirectly activates PIK3R3 group (PIK3R3, PIK3R2, PIK3R1, PIK3CB, PIK3CA, PIK3CD).
* PIK3R3 group indirectly activates AKT1/AKT3/AKT2.
* AKT1/AKT3/AKT2 inhibits FOXO1 by phosphorylation.
* LCP2 indirectly activates VAV1/VAV2/VAV3.
* VAV1/VAV2/VAV3 indirectly activates PLCG1/PLCG2.
* CD80 binds CD28.
* CD28 activates PIK3R3 group and GRB2.
* PIK3R3 group indirectly activates PDPK1.
* PDPK1 indirectly activates AKT1/AKT3/AKT2.
* CD86 binds CD28.
* NECTIN3/PVR/NECTIN2 binds TIGIT.
* TIGIT activates GRB2.
* GRB2 activates INPP5D.
* INPP5D indirectly inhibits MAP2K1/MAP2K2, PIK3R3 group and TRAF6.
* PVR/NECTIN1 binds CD96.
* CD96 activates GRB2.

[Genes]
* MYLK (113916853): myosin light chain kinase, smooth muscle isoform X1 [K00907; EC 2.7.11.18]
* MYLK4 (113926282): myosin light chain kinase family member 4 [K00907; EC 2.7.11.18]
* MYLK3 (113936659): myosin light chain kinase 3 isoform X1 [K00907; EC 2.7.11.18]
* MYLK2 (113937891): myosin light chain kinase 2, skeletal/cardiac muscle [K00907; EC 2.7.11.18]
* PIK3CB (113917022): phosphatidylinositol 4,5-bisphosphate 3-kinase catalytic subunit beta isoform isoform X1 [K00922; EC 2.7.1.153]
* PIK3CA (113918898): phosphatidylinositol 4,5-bisphosphate 3-kinase catalytic subunit alpha isoform [K00922; EC 2.7.1.153]
* PIK3CD (113924761): phosphatidylinositol 4,5-bisphosphate 3-kinase catalytic subunit delta isoform isoform X1 [K00922; EC 2.7.1.153]
* PLCG1 (113938304): LOW QUALITY PROTEIN: 1-phosphatidylinositol 4,5-bisphosphate phosphodiesterase gamma-1 [K01116; EC 3.1.4.11]
* CTNNB1 (113917714): catenin beta-1 [K02105]
* PIK3R3 (113911688): phosphatidylinositol 3-kinase regulatory subunit gamma isoform X1 [K02649]
* PIK3R2 (113917179): phosphatidylinositol 3-kinase regulatory subunit beta [K02649]
* PIK3R1 (113928897): phosphatidylinositol 3-kinase regulatory subunit alpha isoform X1 [K02649]
* PRKCA (113939477): protein kinase C alpha type isoform X1 [K02677; EC 2.7.11.13]
* GSK3B (113918509): glycogen synthase kinase-3 beta isoform X1 [K03083; EC 2.7.11.26]
* INPP5D (113920107): phosphatidylinositol 3,4,5-trisphosphate 5-phosphatase 1 [K03084; EC 3.1.3.86]
* TRAF6 (113913973): TNF receptor-associated factor 6 [K03175; EC 2.3.2.27]
* FGA (113925196): fibrinogen alpha chain [K03903]
* FGB (113924368): fibrinogen beta chain [K03904]
* FGG (113924958): fibrinogen gamma chain [K03905]
* PARD3 (113921708): partitioning defective 3 homolog isoform X2 [K04237]
* RASA1 (113929419): ras GTPase-activating protein 1 [K04352]
* RAP1A (113928623): ras-related protein Rap-1A isoform X1 [K04353]
* FGFR1 (113924319): fibroblast growth factor receptor 1 isoform X1 [K04362; EC 2.7.10.1]
* GRB2 (113939579): growth factor receptor-bound protein 2 isoform X1 [K04364]
* MAP2K1 (113908979): dual specificity mitogen-activated protein kinase kinase 1 isoform X1 [K04368; EC 2.7.12.2]
* MAP2K2 (113917006): dual specificity mitogen-activated protein kinase kinase 2 isoform X1 [K04369; EC 2.7.12.2]
* MAPK1 (113912320): mitogen-activated protein kinase 1 [K04371; EC 2.7.11.24]
* MAPK3 (113933258): mitogen-activated protein kinase 3 [K04371; EC 2.7.11.24]
* 113919987: Ras-related C3 botulinum toxin substrate 1 [K04392]
* RAC1 (113932378): ras-related C3 botulinum toxin substrate 1 [K04392]
* 113908643: cell division control protein 42 [K04393]
* 113920047: cell division control protein 42 [K04393]
* CDC42 (113929757): cell division control protein 42 homolog isoform X1 [K04393]
* 113931995: cell division control protein 42 [K04393]
* 113934992: cell division control protein 42 [K04393]
* 113936173: cell division control protein 42 [K04393]
* 113936412: cell division control protein 42 [K04393]
* 118356749: cell division control protein 42 [K04393]
* PAK1 (113914974): serine/threonine-protein kinase PAK 1 isoform X1 [K04409; EC 2.7.11.1]
* PAK2 (113918834): serine/threonine-protein kinase PAK 2 isoform X1 [K04410; EC 2.7.11.1]
* MAPK8 (113922602): mitogen-activated protein kinase 8 isoform X1 [K04440; EC 2.7.11.24]
* MAPK10 (113925863): mitogen-activated protein kinase 10 isoform X1 [K04440; EC 2.7.11.24]
* MAPK9 (113928769): mitogen-activated protein kinase 9 isoform X1 [K04440; EC 2.7.11.24]
* MAPK12 (113921975): mitogen-activated protein kinase 12 isoform X1 [K04441; EC 2.7.11.24]
* MAPK11 (113923113): mitogen-activated protein kinase 11 isoform X1 [K04441; EC 2.7.11.24]
* MAPK14 (113926549): mitogen-activated protein kinase 14 isoform X1 [K04441; EC 2.7.11.24]
* MAPK13 (113927499): mitogen-activated protein kinase 13 isoform X1 [K04441; EC 2.7.11.24]
* AKT1 (113910017): RAC-alpha serine/threonine-protein kinase isoform X1 [K04456; EC 2.7.11.1]
* AKT3 (113932035): RAC-gamma serine/threonine-protein kinase isoform X1 [K04456; EC 2.7.11.1]
* AKT2 (113935537): RAC-beta serine/threonine-protein kinase isoform X1 [K04456; EC 2.7.11.1]
* RHOA (113916294): transforming protein RhoA [K04513]
* 113930801: Ras homolog gene family, member A [K04513]
* APP (113916785): amyloid beta A4 protein [K04520]
* IL1RAP (113917532): interleukin 1 receptor accessory protein [K04723]
* SCN8A (113921960): voltage-gated sodium channel type VIII alpha [K04840]
* KCNA1 (113922562): potassium voltage-gated channel Shaker-related subfamily A member 1 [K04874]
* KCNA2 (113937274): potassium voltage-gated channel Shaker-related subfamily A member 2 [K04875]
* KCNA4 (113915484): potassium voltage-gated channel subfamily A member 4 [K04877]
* KCNA6 (113922925): potassium voltage-gated channel Shaker-related subfamily A member 6 [K04879]
* KCNQ2 (113937682): potassium voltage-gated channel KQT-like subfamily member 2 [K04927]
* KCNQ3 (113909114): potassium voltage-gated channel KQT-like subfamily member 3 [K04928]
* TRPC6 (113914443): transient receptor potential cation channel subfamily C member 6 [K04969]
* KDR (113924698): vascular endothelial growth factor receptor 2 isoform X1 [K05098; EC 2.7.10.1]
* NTRK3 (113909410): NT-3 growth factor receptor isoform X1 [K05101; EC 2.7.10.1]
* IL1RAPL2 (113930189): interleukin 1 receptor accessory protein-like [K05170]
* IL1RAPL1 (113930787): interleukin 1 receptor accessory protein-like [K05170]
* CD80 (113916214): T-lymphocyte activation antigen CD80 [K05412]
* CD86 (113918869): T-lymphocyte activation antigen CD86 isoform X1 [K05413]
* BAIAP2 (113939628): BAI1-associated protein 2 [K05627]
* MAGI2 (113911193): membrane-associated guanylate kinase, WW and PDZ domain-containing protein 2 [K05629]
* MAGI1 (113916638): membrane-associated guanylate kinase, WW and PDZ domain-containing protein 1 isoform X1 [K05631]
* CDH1 (113935979): cadherin 1, type 1, E-cadherin [K05689]
* ACTB (113932833): actin, cytoplasmic 1 [K05692]
* ACTG1 (113939792): actin, cytoplasmic 2 [K05692]
* PTPRF (113931349): receptor-type tyrosine-protein phosphatase F isoform X1 [K05695; EC 3.1.3.48]
* PTPN6 (113923028): LOW QUALITY PROTEIN: tyrosine-protein phosphatase non-receptor type 6 [K05697; EC 3.1.3.48]
* ACTN1 (113909646): alpha-actinin-1 isoform X1 [K05699]
* ACTN4 (113935492): alpha-actinin-4 isoform X1 [K05699]
* VCL (113923343): vinculin [K05700]
* TJP1 (113909046): LOW QUALITY PROTEIN: tight junction protein ZO-1 [K05701]
* AFDN (113927317): afadin isoform X1 [K05702]
* FYN (113927359): tyrosine-protein kinase Fyn isoform X1 [K05703; EC 2.7.10.2]
* SRC (113937725): proto-oncogene tyrosine-protein kinase Src isoform X2 [K05704; EC 2.7.10.2]
* ITGAL (113932959): integrin alpha-L isoform X1 [K05718]
* ITGB1 (113921510): integrin beta-1 isoform X1 [K05719]
* PTK2 (113910123): focal adhesion kinase 1 isoform X1 [K05725; EC 2.7.10.2]
* BCAR1 (113936040): breast cancer anti-estrogen resistance protein 1 isoform X1 [K05726]
* CSK (113910218): tyrosine-protein kinase CSK [K05728; EC 2.7.10.4]
* VAV1 (113917495): proto-oncogene vav isoform X1 [K05730]
* VAV2 (113934411): guanine nucleotide exchange factor VAV2 isoform X1 [K05730]
* VAV3 (113936670): guanine nucleotide exchange factor VAV3 isoform X1 [K05730]
* PAK3 (113930740): serine/threonine-protein kinase PAK 3 isoform X1 [K05733; EC 2.7.11.1]
* PAK4 (113936684): serine/threonine-protein kinase PAK 4 isoform X1 [K05734; EC 2.7.11.1]
* PAK6 (113909995): serine/threonine-protein kinase PAK 6 [K05735; EC 2.7.11.1]
* PAK5 (113938315): serine/threonine-protein kinase PAK 5 [K05736; EC 2.7.11.1]
* GIT1 (113908041): G protein-coupled receptor kinase interactor 1 [K05737]
* 113920235: actin related protein 2/3 complex, subunit 5 [K05754]
* ARPC5 (113932708): actin-related protein 2/3 complex subunit 5 isoform X1 [K05754]
* ARPC5L (113934376): actin-related protein 2/3 complex subunit 5-like protein [K05754]
* ARPC4 (113917239): actin-related protein 2/3 complex subunit 4 [K05755]
* 113910912: actin related protein 2/3 complex, subunit 3 [K05756]
* ARPC3 (113913200): actin-related protein 2/3 complex subunit 3 [K05756]
* 113924645: actin related protein 2/3 complex, subunit 3 [K05756]
* 113928541: actin related protein 2/3 complex, subunit 3 [K05756]
* ARPC1B (113932225): actin-related protein 2/3 complex subunit 1B isoform X2 [K05757]
* ARPC1A (113932390): actin-related protein 2/3 complex subunit 1A [K05757]
* 113909650: actin related protein 2/3 complex, subunit 2 [K05758]
* ARPC2 (113919585): actin-related protein 2/3 complex subunit 2 [K05758]
* 113925216: actin related protein 2/3 complex, subunit 2 [K05758]
* PXN (113912633): paxillin isoform X1 [K05760]
* RDX (113913797): radixin isoform X1 [K05762]
* MSN (113930697): moesin [K05763]
* LYN (113913209): tyrosine-protein kinase Lyn isoform X1 [K05854; EC 2.7.10.2]
* LCK (113932258): tyrosine-protein kinase Lck [K05856; EC 2.7.10.2]
* PLCG2 (113936075): 1-phosphatidylinositol 4,5-bisphosphate phosphodiesterase gamma-2 [K05859; EC 3.1.4.11]
* PRKCI (113916665): protein kinase C iota type isoform X1 [K06069; EC 2.7.11.13]
* NECTIN1 (113915083): poliovirus receptor-related protein 1 [K06081]
* LMO7 (113919692): LIM domain only protein 7 isoform X1 [K06084]
* SORBS1 (113921689): sorbin and SH3 domain-containing protein 1 isoform X39 [K06086]
* F11R (113932394): junctional adhesion molecule A isoform X1 [K06089]
* PARD6G (113926169): partitioning defective 6 homolog gamma [K06093]
* PARD6A (113935694): partitioning defective 6 homolog alpha isoform X1 [K06093]
* PARD6B (113938288): partitioning defective 6 homolog beta [K06093]
* MPDZ (113934267): multiple PDZ domain protein isoform X1 [K06095]
* TJP2 (113934445): tight junction protein ZO-2 isoform X1 [K06098]
* CASK (113930662): peripheral plasma membrane protein CASK isoform X1 [K06103; EC 2.7.11.1]
* SPTAN1 (113935122): spectrin alpha chain, non-erythrocytic 1 isoform X1 [K06114]
* SPTBN5 (113910550): spectrin beta, non-erythrocytic 1/4/5 [K06115]
* SPTBN4 (113936124): spectrin beta, non-erythrocytic 1/4/5 [K06115]
* SPTBN1 (113937617): spectrin beta, non-erythrocytic 1/4/5 [K06115]
* PDPK1 (113933750): 3-phosphoinositide-dependent protein kinase 1 [K06276; EC 2.7.11.1]
* CD2 (113917036): T-cell surface glycoprotein CD2 [K06449]
* ITGAM (113933244): integrin alpha-M isoform X1 [K06461]
* 113932134: integrin alpha X [K06462]
* ITGB2 (113918669): integrin beta-2 isoform X1 [K06464]
* CD28 (113920789): LOW QUALITY PROTEIN: T-cell-specific surface glycoprotein CD28 [K06470]
* CD48 (113933611): CD48 antigen [K06479]
* ITGA4 (113919813): integrin alpha-4 isoform X1 [K06483]
* ITGA5 (113921869): integrin alpha-5 [K06484]
* ICAM3 (113916308): intercellular adhesion molecule 3 [K06486]
* ICAM1 (113916701): intercellular adhesion molecule 1 [K06490]
* NCAM1 (113914094): neural cell adhesion molecule 1 isoform X1 [K06491]
* NCAM2 (113917259): neural cell adhesion molecule 2 isoform X1 [K06491]
* ITGB3 (113939702): integrin beta-3 [K06493]
* CD84 (113933554): CD84 antigen [K06511]
* CD96 (113915873): CD96 antigen [K06517]
* ICAM2 (113907897): intercellular adhesion molecule 2 [K06523]
* NECTIN2 (113936423): poliovirus receptor-related protein 2 [K06531]
* SLAMF1 (113931753): signaling lymphocytic activation molecule family member 1 [K06536]
* PVR (113936498): poliovirus receptor [K06539]
* L1CAM (113931449): L1 cell adhesion molecule [K06550]
* CD209 (113917369): C-type lectin domain family 4 member L/M [K06563]
* CD226 (113912253): CD226 antigen [K06567]
* 113933380: lymphocyte antigen 9 [K06570]
* CD244 (113933711): natural killer cell receptor 2B4 isoform X1 [K06582]
* NECTIN3 (113916585): poliovirus receptor-related protein 3 [K06592]
* NECTIN4 (113932840): poliovirus receptor-related 4 [K06593]
* ABL1 (113934229): tyrosine-protein kinase ABL1 isoform X1 [K06619; EC 2.7.10.2]
* NRP1 (113922992): neuropilin 1 [K06724]
* SLAMF7 (113933650): SLAM family member 7 [K06733]
* JAM2 (113918659): junctional adhesion molecule B isoform X2 [K06735]
* CDH2 (113912597): cadherin 2, type 1, N-cadherin [K06736]
* ROBO1 (113917414): roundabout, axon guidance receptor 1 [K06753]
* ROBO2 (113917662): roundabout, axon guidance receptor 2 [K06754]
* ROBO3 (113915466): roundabout, axon guidance receptor 3 [K06755]
* NRCAM (113911294): neuronal cell adhesion molecule [K06756]
* NFASC (113932424): neurofascin [K06757]
* CNTN1 (113921893): contactin 1 [K06759]
* CNTN2 (113933620): contactin 2 [K06760]
* DCC (113913319): deleted in colorectal carcinoma [K06765]
* MPZ (113932309): myelin protein zero [K06770]
* MAG (113935572): myelin associated glycoprotein [K06771]
* PTPRD (113934446): receptor-type tyrosine-protein phosphatase delta isoform X1 [K06777; EC 3.1.3.48]
* PTPRS (113916124): LOW QUALITY PROTEIN: receptor-type tyrosine-protein phosphatase S [K06778; EC 3.1.3.48]
* CADM3 (113932340): cell adhesion molecule 3 [K06780]
* CADM1 (113914192): cell adhesion molecule 1 [K06781]
* CADM2 (113917524): cell adhesion molecule 2 [K06782]
* CADM4 (113936022): cell adhesion molecule 4 [K06783]
* ROBO4 (113915063): roundabout, axon guidance receptor 4 [K06784]
* JAM3 (113914305): junctional adhesion molecule C isoform X1 [K06785]
* IGSF5 (113918503): immunoglobulin superfamily member 5 isoform X1 [K06786]
* ESAM (113914740): endothelial cell adhesion molecule [K06787]
* CXADR (113916499): coxsackievirus and adenovirus receptor [K06788]
* CLMP (113914247): adipocyte-specific adhesion molecule [K06789]
* NRP2 (113919246): neuropilin 2 [K06819]
* PLXNA4 (113911202): plexin A [K06820]
* PLXNA1 (113916980): plexin A [K06820]
* PLXNA3 (113930593): plexin A [K06820]
* SLIT1 (113920291): slit 1 [K06838]
* SLIT2 (113925116): slit 2 [K06839]
* NTN1 (113907944): netrin 1 [K06843]
* FOXO1 (113919482): forkhead box protein O1 [K07201]
* PTPN11 (113912429): tyrosine-protein phosphatase non-receptor type 11 isoform X1 [K07293; EC 3.1.3.48]
* 113934090: LOW QUALITY PROTEIN: tyrosine-protein phosphatase non-receptor type 11-like [K07293; EC 3.1.3.48]
* LCP2 (113928914): lymphocyte cytosolic protein 2 [K07361]
* NCK1 (113916887): NCK adaptor protein 1 [K07365]
* 113920876: tubulin alpha [K07374]
* TUBA8 (113921668): tubulin alpha-8 chain isoform X1 [K07374]
* TUBAL3 (113921728): tubulin alpha chain-like 3 isoform X1 [K07374]
* 113922330: tubulin alpha [K07374]
* 113922331: tubulin alpha [K07374]
* 113931143: tubulin alpha [K07374]
* 113932864: tubulin alpha [K07374]
* 113935276: tubulin alpha [K07374]
* 113936867: tubulin alpha [K07374]
* 113938488: tubulin alpha [K07374]
* 118356158: tubulin alpha [K07374]
* 118356237: tubulin alpha [K07374]
* 118356266: tubulin alpha [K07374]
* 118357304: tubulin alpha [K07374]
* 118357322: tubulin alpha [K07374]
* TUBB6 (113913107): tubulin beta-6 chain isoform X1 [K07375]
* TUBB4A (113916636): tubulin beta-4A chain [K07375]
* 113927124: tubulin beta [K07375]
* TUBB2A (113927125): tubulin beta-2A chain isoform X1 [K07375]
* TUBB (113927996): tubulin beta chain isoform X1 [K07375]
* TUBB4B (113934604): tubulin beta-4B chain [K07375]
* 113935471: tubulin beta [K07375]
* TUBB1 (113937669): tubulin beta-1 chain isoform X1 [K07375]
* NLGN2 (113908321): neuroligin [K07378]
* NLGN1 (113917938): neuroligin [K07378]
* NLGN4X (113931348): neuroligin [K07378]
* NLGN3 (113931378): neuroligin [K07378]
* CNTNAP1 (113939410): contactin associated protein 1 [K07379]
* CNTNAP2 (113911581): contactin associated protein-like 2 [K07380]
* UNC5B (113923592): netrin receptor unc-5 [K07521]
* UNC5C (113924786): netrin receptor unc-5 [K07521]
* UNC5D (113925724): netrin receptor unc-5 [K07521]
* UNC5A (113929632): netrin receptor unc-5 [K07521]
* LRRC4C (113913484): netrin-G1 ligand [K07523]
* SRGAP3 (113917056): SLIT-ROBO Rho GTPase activating protein [K07526]
* SRGAP1 (113921800): SLIT-ROBO Rho GTPase activating protein [K07526]
* SRGAP2 (113931889): SLIT-ROBO Rho GTPase activating protein [K07526]
* RAP1B (113921540): ras-related protein Rap-1b [K07836]
* ARF6 (113909143): ADP-ribosylation factor 6 [K07941]
* SH2D1B (113931755): SH2 domain-containing protein 1B [K07989]
* SH2D1A (113931510): SH2 domain-containing protein 1A [K07990]
* EZR (113926457): ezrin isoform X1 [K08007]
* RAPGEF2 (113924290): rap guanine nucleotide exchange factor 2 isoform X1 [K08018]
* RAPGEF6 (113928791): rap guanine nucleotide exchange factor 6 isoform X7 [K08020]
* PTPRZ1 (113911498): receptor-type tyrosine-protein phosphatase zeta isoform X1 [K08114; EC 3.1.3.48]
* TRIO (113929693): triple functional domain protein isoform X1 [K08810; EC 2.7.11.1]
* ANK2 (113924058): ankyrin-2 [K09255]
* ANK3 (113923392): ankyrin-3 [K09259]
* MYH9 (113921425): myosin-9 [K10352]
* MYH11 (113933693): myosin-11 isoform X1 [K10352]
* MYH14 (113935364): myosin-14 isoform X1 [K10352]
* MYH10 (113939496): myosin-10 isoform X1 [K10352]
* 113911361: dynein light chain LC8-type [K10418]
* DYNLL1 (113912786): dynein light chain LC8-type [K10418]
* DYNLL2 (113939274): dynein light chain LC8-type [K10418]
* MAP2 (113919477): microtubule-associated protein 2 [K10430]
* MYL6B (113921649): myosin light chain 6B [K12751]
* MYL6 (113921650): myosin light polypeptide 6 isoform X1 [K12751]
* MYL9 (113937046): myosin regulatory light polypeptide 9 [K12755]
* 113912551: myosin regulatory light chain 12 [K12757]
* 113912552: myosin regulatory light chain 12 [K12757]
* 113938624: myosin regulatory light chain 12 [K12757]
* 113939338: myosin regulatory light chain 12 [K12757]
* 118356626: myosin regulatory light chain 12 [K12757]
* 118356629: myosin regulatory light chain 12 [K12757]
* CD2AP (113926392): CD2-associated protein [K13738]
* DOK1 (113936938): docking protein 1 [K14752]
* RIMS1 (113926635): regulating synaptic membrane exocytosis protein 1 [K15291]
* ERC1 (113921824): ELKS/RAB6-interacting/CAST family member 1 [K16072]
* TIGIT (113916434): T-cell immunoreceptor with Ig and ITIM domains [K16350]
* LRFN5 (113908550): leucine-rich repeat and fibronectin type-III domain-containing protein 5 [K16358]
* LRRC4B (113935370): netrin-G3 ligand [K16360]
* CRTAM (113914566): cytotoxic and regulatory T-cell molecule [K16361]
* GLDN (113909730): gliomedin [K16364]
* IQGAP1 (113908944): Ras GTPase-activating-like protein IQGAP1 [K16848]
* SLAMF6 (113933652): SLAM family member 6 [K16852]
* ACTR2 (113937323): actin-related protein 2 isoform X1 [K17260]
* MBP (113912685): myelin basic protein [K17269]
* PRKCQ (113923004): protein kinase C theta type [K18052; EC 2.7.11.13]
* NPHS2 (113932719): podocin [K18268]
* 113909752: actin-related protein 3 [K18584]
* 113911393: actin-related protein 3 [K18584]
* ACTR3B (113911433): actin-related protein 3B isoform X1 [K18584]
* ACTR3 (113919488): actin-related protein 3 isoform X1 [K18584]
* PMP22 (113908253): peripheral myelin protein 22 [K19289]
* PRKCB (113932280): protein kinase C beta type isoform X1 [K19662; EC 2.7.11.13]
* PRKCG (113935801): protein kinase C gamma type isoform X1 [K19663; EC 2.7.11.13]
* NCK2 (113937472): NCK adaptor protein 2 [K19862]
* MTSS1 (113929288): metastasis suppressor protein 1 [K20128]
* MTSS2 (113936385): metastasis suppressor protein 1 [K20128]
* DOK2 (113924347): docking protein 2 [K20234]
* GRIP2 (113917330): glutamate receptor-interacting protein [K20251]
* GRIP1 (113921963): glutamate receptor-interacting protein [K20251]
* CASKIN2 (113908188): CASK-interacting protein [K21952]
* CASKIN1 (113932326): CASK-interacting protein [K21952]
* WASL (113911979): neural Wiskott-Aldrich syndrome protein [K23612]
* SPTBN2 (113914909): spectrin beta, non-erythrocytic 2 [K23932]
* EPB41L3 (113912506): band 4.1-like protein 1/2/3 [K23961]
* EPB41L2 (113926374): band 4.1-like protein 1/2/3 [K23961]
* EPB41L1 (113938279): band 4.1-like protein 1/2/3 [K23961]
* 113939572: MAGUK p55 subfamily member 3 [K24049]
* NPHS1 (113935552): nephrin [K24496]
* 113938987: myelin P2 protein [K24977]
* SLITRK1 (113920878): SLIT and NTRK-like protein 1 [K25832]
* SLITRK2 (113931328): SLIT and NTRK-like protein 2 [K25833]
* SLITRK3 (113918840): SLIT and NTRK-like protein 3 [K25834]
* SLITRK5 (113920865): SLIT and NTRK-like protein 5 [K25836]
* SLITRK6 (113920026): SLIT and NTRK-like protein 6 [K25837]
* KIRREL3 (113914665): Kirrel/Neph family protein [K25874]
* KIRREL1 (113932976): Kirrel/Neph family protein [K25874]
* KIRREL2 (113935566): Kirrel/Neph family protein [K25874]
* PPFIA1 (113914578): liprin-alpha [K26226]
* PPFIA2 (113921702): liprin-alpha [K26226]
* PPFIA4 (113933038): liprin-alpha [K26226]
* PPFIA3 (113936432): liprin-alpha [K26226]
* JAML (113914177): junctional adhesion molecule-like [K28137]
* PALS2 (113911209): MAGUK p55 subfamily member 6 [K28619]

The pathway described above: IgSF CAM signaling - Zalophus californianus (California sea lion)
KEGG pathway zca04517
